phytochelatins biosynthesis

Organism: Tarenaya hassleriana
Source: SpiderflowerCyc enzyme list, placed on PMN pathways by enzyme name (computationally predicted pathway/genome database)

Identifier: PWY-6745
Synonyms: biosynthesis of heavy metal-binding ligands
Pathway class: Detoxification
Evidence in the reference record: computational

Summary (from the reference record of this pathway):
Phytochelatins are oligomers of glutathione that function as metal chelators and are vital for heavy metal detoxification by organisms [PMID 19224399]. They are widely distributed among living organisms including fungi, algae, nematodes and higher plants. Phytochelatins are formed by the action of the enzyme phytochelatin synthase [PMID 21369921]. The enzyme mechanism has been studied in detail and it appears that the substrate is glutathione molecules with blocked thiol groups. Increase in the amount of heavy metals leads to glutathione being blocked, which in turn results in increased phytochelatin synthase activity in the cells [PMID 19067014, 19017114]. In higher plants the phytochelatins are transported to the vacuoles for the sequestering of metal ions away from proteins in the cytosol.

Reaction steps:
1. a phytochelatin + glutathione => a phytochelatin + glycine (EC 2.3.2.15; 2.3.2.15-RXN)
   enzyme: phytochelatin synthase, encoded by LOC104814583, LOC104815967, LOC104801141, LOC104807716

Genes (4): LOC104814583, LOC104815967, LOC104801141, LOC104807716
